D-glucarate degradation in Streptomyces glaucescens

Class: Carbohydrate acid metabolism. Proteins placed by automatic annotation (unreviewed entries).

Sub-pathway: 2,5-dioxopentanoate from D-glucarate
Step 2 of 2: 5-dehydro-4-deoxyglucarate dehydratase (EC 4.2.1.41). Genes: SGLAU_08495 (A0A089X754)
  5-dehydro-4-deoxy-D-glucarate + H(+) = 2,5-dioxopentanoate + CO2 + H2O [RHEA:24608]
